Metabolic network rhea_BIFLO of Bifidobacterium longum (strain NCC 2705): one group of reactions.

- imidazoleglycerol-phosphate dehydratase: D-erythro-1-(imidazol-4-yl)glycerol 3-phosphate <=> 3-(imidazol-4-yl)-2-oxopropyl phosphate + H2O [generic compartment 1]. Genes: BL1297
- 3-isopropylmalate dehydratase: (2S)-2-isopropylmalate <=> (2R,3S)-3-isopropylmalate [generic compartment 1]. Genes: BL1262 or BL1263
- 3-dehydroquinate synthase: 7-phospho-2-dehydro-3-deoxy-D-arabino-heptonate <=> 3-dehydroquinate + phosphate [generic compartment 1]. Genes: BL0877
- tryptophan synthase: L-tryptophan + D-glyceraldehyde 3-phosphate + H2O <=> (1S,2R)-1-C-(indol-3-yl)glycerol 3-phosphate + L-serine [generic compartment 1]. Genes: BL0755
- dihydroxy-acid dehydratase: (2R,3R)-2,3-dihydroxy-3-methylpentanoate <=> (S)-3-methyl-2-oxopentanoate + H2O [generic compartment 1]. Genes: BL1788
- chorismate synthase: 5-O-(1-carboxyvinyl)-3-phosphoshikimate <=> chorismate + phosphate [generic compartment 1]. Genes: BL0878
- dihydroxy-acid dehydratase: 3-methyl-2-oxobutanoate + H2O <=> (2R)-2,3-dihydroxy-3-methylbutanoate [generic compartment 1]. Genes: BL1788
- phosphopyruvate hydratase: (2R)-2-phosphoglycerate <=> phosphoenolpyruvate + H2O [generic compartment 1]. Genes: BL1022

Group: Lyases: carbon-oxygen lyases (EC 4.2)
